Organism: Quiscalus mexicanus. Proteins placed by automatic annotation (unreviewed entries).

Member: prostaglandin-E synthase (EC 5.3.99.3). Genes: Ptges2 (QUIMEX_R08486, A0A7L2FUI4)
  prostaglandin H2 = prostaglandin E2 [RHEA:12893]
  prostaglandin H2 = (12S)-hydroxy-(5Z,8E,10E)-heptadecatrienoate + malonaldehyde [RHEA:48644]
Member. Genes: Ptgs1 (QUIMEX_R12062, A0A7L2FNX2)
  (9Z,12Z)-octadecadienoate + AH2 + O2 = (9S)-hydroxy-(10E,12Z)-octadecadienoate + A + H2O [RHEA:75459]
  (9Z,12Z)-octadecadienoate + AH2 + O2 = (13S)-hydroxy-(9Z,11E)-octadecadienoate + A + H2O [RHEA:75451]
  (9Z,12Z)-octadecadienoate + AH2 + O2 = (13R)-hydroxy-(9Z,11E)-octadecadienoate + A + H2O [RHEA:75455]
  (9Z,12Z)-octadecadienoate + AH2 + O2 = (9R)-hydroxy-(10E,12Z)-octadecadienoate + A + H2O [RHEA:75447]

Pathway: prostaglandin biosynthesis (lipid metabolism) in Quiscalus mexicanus.
